MapMan bin: Phytohormone action > brassinosteroid > perception and signal transduction > receptor complex > signalling protein kinase (BSK)
Species: Cardamine hirsuta
Database: MapMan bin assignment (PLAZA 5.0)
Identifier: 11.3.2.1.4
Parent bin: Phytohormone action > brassinosteroid > perception and signal transduction > receptor complex

Genes assigned to this bin (10):
- CARHR000580
- CARHR047870
- CARHR163930
- CARHR175010
- CARHR211380
- CARHR213070
- CARHR243550
- CARHR248880
- CARHR285240
- CARHR293390
